Taurine and hypotaurine metabolism - Simplicispira suum
KEGG pathway simp00430
Organism: Simplicispira suum (Prokaryotes > Bacteria > Betaproteobacteria > Simplicispira)
Genes are placed on KEGG's reference pathway by orthology. The organism may not use every step.
Class: Metabolism > Metabolism of other amino acids

[Phosphate acetyltransferase-acetate kinase pathway, acetyl-CoA => acetate (module M00579, complete in this genome)]
(1) Acetyl-CoA <=> Acetyl phosphate. Acetyl-CoA + Orthophosphate <=> CoA + Acetyl phosphate (R00230, EC 2.3.1.8). Catalysed by phosphate acetyltransferase: C6571_10320.
(2) Acetyl phosphate <=> Acetate. ATP + Acetate <=> ADP + Acetyl phosphate (R00315, EC 2.7.2.1). Catalysed by acetate kinase: C6571_10325.

[Further reactions]
- Taurine => 5-L-Glutamyl-taurine. (5-L-Glutamyl)-peptide + Taurine <=> Peptide + 5-L-Glutamyl-taurine (R01687, EC 2.3.2.2). Catalysed by gamma-glutamyltranspeptidase / glutathione hydrolase: ggt (C6571_12180).

[Modules complete in this genome]
- Phosphate acetyltransferase-acetate kinase pathway, acetyl-CoA => acetate (M00579)
